# Lipoic acid metabolism - Algoriphagus halophytocola
KEGG pathway ahao00785
Organism: Algoriphagus halophytocola (Prokaryotes > Bacteria > Bacteroidota > Algoriphagus)
The steps and any description are KEGG's general ones. This genome's genes are matched to them by orthology.
Only part of this genome's gene assignments is listed here.
Class: Metabolism > Metabolism of cofactors and vitamins

Lipoic acid biosynthesis, plants and bacteria, octanoyl-ACP => dihydrolipoyl-E2/H (module M00881, complete in this genome)
Step 1: Octanoyl-[acp] => [Lipoyl-carrier protein E2]-N6-octanoyl-L-lysine. Octanoyl-[acp] + Lipoyl-carrier protein E2 <=> [Lipoyl-carrier protein E2]-N6-octanoyl-L-lysine + Acyl-carrier protein (R12427, EC 2.3.1.181). Catalysed by lipoyl(octanoyl) transferase: lipB (OM944_16300).
Step 2: [Lipoyl-carrier protein E2]-N6-octanoyl-L-lysine => Enzyme N6-(dihydrolipoyl)lysine. [Lipoyl-carrier protein E2]-N6-octanoyl-L-lysine + [Fe-S] cluster scaffold protein carrying a [4Fe-4S]2+ cluster + 2 S-Adenosyl-L-methionine + 2 Reduced [2Fe-2S] ferredoxin + 8 H+ <=> Enzyme N6-(dihydrolipoyl)lysine + [Fe-S] cluster scaffold protein + 2 Hydrogen sulfide + 4 Fe2+ + 2 L-Methionine + 2 5'-Deoxyadenosine + 2 Oxidized [2Fe-2S] ferredoxin (R12423, EC 2.8.1.8). Catalysed by lipoyl synthase: lipA (OM944_09725).
Step 3: From the substrate of step 1: Octanoyl-[acp] => [Glycine cleavage system H]-N6-octanoyl-L-lysine. Octanoyl-[acp] + Glycine cleavage system H <=> [Glycine cleavage system H]-N6-octanoyl-L-lysine + Acyl-carrier protein (R12428, EC 2.3.1.181). Catalysed by lipoyl(octanoyl) transferase: lipB.
Step 4: [Glycine cleavage system H]-N6-octanoyl-L-lysine => Dihydrolipoylprotein. [Glycine cleavage system H]-N6-octanoyl-L-lysine + [Fe-S] cluster scaffold protein carrying a [4Fe-4S]2+ cluster + 2 S-Adenosyl-L-methionine + 2 Reduced [2Fe-2S] ferredoxin + 8 H+ <=> Dihydrolipoylprotein + [Fe-S] cluster scaffold protein + 2 Hydrogen sulfide + 4 Fe2+ + 2 L-Methionine + 2 5'-Deoxyadenosine + 2 Oxidized [2Fe-2S] ferredoxin (R12424, EC 2.8.1.8). Catalysed by lipoyl synthase: lipA.

Glycine cleavage system (module M00621, complete in this genome)
Step 1: Glycine + Lipoylprotein <=> [Protein]-S8-aminomethyldihydrolipoyllysine + CO2 (R03425, EC 1.4.4.2). Catalysed by glycine cleavage system P protein (glycine dehydrogenase): gcvP (OM944_09735).
Step 2: [Protein]-S8-aminomethyldihydrolipoyllysine + Tetrahydrofolate <=> Dihydrolipoylprotein + 5,10-Methylenetetrahydrofolate + Ammonia (R04125, EC 2.1.2.10). Catalysed by glycine cleavage system T protein (aminomethyltransferase): gcvT (OM944_06265).
Step 3: Dihydrolipoylprotein <=> Lipoylprotein. Dihydrolipoylprotein + NAD+ <=> Lipoylprotein + NADH + H+ (R03815, EC 1.8.1.4). Catalysed by dihydrolipoyl dehydrogenase: lpdA (OM944_10085), lpdA (OM944_16590).
Step 4: From the substrate of step 2: Glycine + Tetrahydrofolate => Ammonia + 5,10-Methylenetetrahydrofolate. Glycine + Tetrahydrofolate + NAD+ <=> 5,10-Methylenetetrahydrofolate + Ammonia + CO2 + NADH + H+ (R01221, EC 1.4.1.27). Catalysed by glycine cleavage system P protein (glycine dehydrogenase): gcvP; dihydrolipoyl dehydrogenase: lpdA; glycine cleavage system T protein (aminomethyltransferase): gcvT; glycine cleavage system H protein: gcvH (OM944_07190).

Further reactions
Pyruvate + Thiamin diphosphate => 2-(alpha-Hydroxyethyl)thiamine diphosphate. Pyruvate + Thiamin diphosphate <=> 2-(alpha-Hydroxyethyl)thiamine diphosphate + CO2 (R00014, EC 1.2.4.1). Catalysed by pyruvate dehydrogenase E1 component subunit alpha: pdhA (OM944_15070).
2-(alpha-Hydroxyethyl)thiamine diphosphate + Enzyme N6-(lipoyl)lysine <=> [Dihydrolipoyllysine-residue acetyltransferase] S-acetyldihydrolipoyllysine + Thiamin diphosphate (R03270, EC 1.2.4.1). Catalysed by pyruvate dehydrogenase E1 component subunit alpha: pdhA.
Enzyme N6-(dihydrolipoyl)lysine <=> Enzyme N6-(lipoyl)lysine. Enzyme N6-(dihydrolipoyl)lysine + NAD+ <=> Enzyme N6-(lipoyl)lysine + NADH + H+ (R07618, EC 1.8.1.4). Catalysed by dihydrolipoyl dehydrogenase: lpdA.
[Dihydrolipoyllysine-residue succinyltransferase] S-glutaryldihydrolipoyllysine => Enzyme N6-(dihydrolipoyl)lysine + Glutaryl-CoA. Glutaryl-CoA + Enzyme N6-(dihydrolipoyl)lysine <=> CoA + [Dihydrolipoyllysine-residue succinyltransferase] S-glutaryldihydrolipoyllysine (R02571, EC 2.3.1.61). Catalysed by 2-oxoglutarate dehydrogenase E2 component (dihydrolipoamide succinyltransferase): odhB (OM944_10095).
[Dihydrolipoyllysine-residue succinyltransferase] S-succinyldihydrolipoyllysine => Succinyl-CoA + Enzyme N6-(dihydrolipoyl)lysine. Succinyl-CoA + Enzyme N6-(dihydrolipoyl)lysine <=> CoA + [Dihydrolipoyllysine-residue succinyltransferase] S-succinyldihydrolipoyllysine (R02570, EC 2.3.1.61). Catalysed by 2-oxoglutarate dehydrogenase E2 component (dihydrolipoamide succinyltransferase): odhB.

Modules complete in this genome
Glycine cleavage system (M00621)
Lipoic acid biosynthesis, plants and bacteria, octanoyl-ACP => dihydrolipoyl-E2/H (M00881)
